Organism: Arcobacter acticola. Proteins placed by automatic annotation (unreviewed entries).

Sub-pathway: L-cysteine from L-serine
Step 2 of 2: cysteine synthase (EC 2.5.1.47). Genes: cysK (AACT_2988, A0A6M8EH76)
  O-acetyl-L-serine + hydrogen sulfide = L-cysteine + acetate [RHEA:14829]

Pathway: L-cysteine biosynthesis (amino-acid biosynthesis) in Arcobacter acticola.
